Organism: Daucus carota
Source: MapMan bin assignment (PLAZA 5.0)

Light-dependent (2):
DCAR_021236 DCAR_013086

Light-dependent chaperone (1):
DCAR_025990

MapMan bin: Coenzyme metabolism > chlorophyll metabolism > chlorophyll biosynthesis > protochlorophyllide oxidoreductase (POR) activities
Identifier: 7.13.1.4
Parent bin: Coenzyme metabolism > chlorophyll metabolism > chlorophyll biosynthesis
Child terms with annotated genes: Coenzyme metabolism > chlorophyll metabolism > chlorophyll biosynthesis > protochlorophyllide oxidoreductase (POR) activities > light-dependent POR (2); Coenzyme metabolism > chlorophyll metabolism > chlorophyll biosynthesis > protochlorophyllide oxidoreductase (POR) activities > light-dependent POR chaperone (CPP1) (1)
